Organism: Linum usitatissimum
Source: PlantRegMap
Method: promoter scan with the factor's binding motif, no further support

Genes with the motif in their promoter (1662):
Lus10032231.g, Lus10009023.g, Lus10038710.g, Lus10030861.g, Lus10040416.g, Lus10017215.g, Lus10010073.g, Lus10033060.g, Lus10013284.g, Lus10030846.g, Lus10036638.g, Lus10031932.g, Lus10037654.g, Lus10042645.g, Lus10028822.g, Lus10021142.g, Lus10002149.g, Lus10005171.g, Lus10022638.g, Lus10013987.g, Lus10031628.g, Lus10001160.g, Lus10033466.g, Lus10036451.g, Lus10030799.g,
Lus10000210.g, Lus10019401.g, Lus10022397.g, Lus10030325.g, Lus10004971.g, Lus10043121.g, Lus10034424.g, Lus10022133.g, Lus10008543.g, Lus10035846.g, Lus10006443.g, Lus10026164.g, Lus10016831.g, Lus10009092.g, Lus10043358.g, Lus10014613.g, Lus10021596.g, Lus10001594.g, Lus10002599.g, Lus10028858.g, Lus10031691.g, Lus10028518.g, Lus10031697.g, Lus10021934.g, Lus10015654.g,
Lus10021592.g, Lus10018516.g, Lus10026522.g, Lus10041309.g, Lus10020901.g, Lus10025055.g, Lus10021216.g, Lus10029750.g, Lus10011980.g, Lus10007303.g, Lus10027129.g, Lus10022569.g, Lus10023760.g, Lus10023141.g, Lus10027357.g, Lus10023215.g, Lus10010243.g, Lus10031475.g, Lus10005014.g, Lus10042409.g, Lus10011118.g, Lus10029930.g, Lus10027423.g, Lus10012255.g, Lus10038854.g,
Lus10031099.g, Lus10003851.g, Lus10004835.g, Lus10043168.g, Lus10011193.g, Lus10036594.g, Lus10021101.g, Lus10021912.g, Lus10021962.g, Lus10034136.g, Lus10030826.g, Lus10026205.g, Lus10041678.g, Lus10017239.g, Lus10032518.g, Lus10019770.g, Lus10036223.g, Lus10034585.g, Lus10006340.g, Lus10011625.g, Lus10016577.g, Lus10021632.g, Lus10029512.g, Lus10016918.g, Lus10002993.g,
Lus10027574.g, Lus10006817.g, Lus10017539.g, Lus10035093.g, Lus10018702.g, Lus10000766.g, Lus10032346.g, Lus10040219.g, Lus10001262.g, Lus10041396.g, Lus10032047.g, Lus10032981.g, Lus10019099.g, Lus10027872.g, Lus10014427.g, Lus10000550.g, Lus10007998.g, Lus10014484.g, Lus10003530.g, Lus10011097.g, Lus10041057.g, Lus10020225.g, Lus10014786.g, Lus10003311.g, Lus10008188.g,
Lus10010530.g, Lus10011532.g, Lus10022951.g, Lus10018750.g, Lus10009442.g, Lus10015221.g, Lus10006517.g, Lus10036492.g, Lus10031088.g, Lus10008799.g, Lus10001678.g, Lus10027869.g, Lus10013256.g, Lus10004297.g, Lus10040196.g, Lus10007994.g, Lus10025467.g, Lus10037370.g, Lus10010716.g, Lus10011654.g, Lus10022493.g, Lus10040315.g, Lus10009095.g, Lus10007650.g, Lus10019257.g,
Lus10014721.g, Lus10020184.g, Lus10040704.g, Lus10002491.g, Lus10022601.g, Lus10017837.g, Lus10043132.g, Lus10018156.g, Lus10030711.g, Lus10028029.g, Lus10039218.g, Lus10022723.g, Lus10014362.g, Lus10038797.g, Lus10006148.g, Lus10006203.g, Lus10029218.g, Lus10004444.g, Lus10030996.g, Lus10019327.g, Lus10036487.g, Lus10019930.g, Lus10025643.g, Lus10026846.g, Lus10013304.g,
Lus10038077.g, Lus10040133.g, Lus10011438.g, Lus10013942.g, Lus10002790.g, Lus10001310.g, Lus10039550.g, Lus10019846.g, Lus10018942.g, Lus10010256.g, Lus10021205.g, Lus10028757.g, Lus10041814.g, Lus10018788.g, Lus10014643.g, Lus10025265.g, Lus10032943.g, Lus10012095.g, Lus10040062.g, Lus10026371.g, Lus10026874.g, Lus10040660.g, Lus10017661.g, Lus10008237.g, Lus10020099.g,
Lus10004574.g, Lus10040399.g, Lus10010191.g, Lus10035948.g, Lus10028515.g, Lus10013688.g, Lus10040598.g, Lus10000425.g, Lus10024887.g, Lus10035504.g, Lus10001086.g, Lus10017460.g, Lus10013276.g, Lus10019659.g, Lus10025907.g, Lus10010601.g, Lus10032855.g, Lus10040872.g, Lus10032651.g, Lus10026433.g, Lus10006037.g, Lus10028194.g, Lus10000967.g, Lus10003490.g, Lus10041743.g,
Lus10022666.g, Lus10035044.g, Lus10020950.g, Lus10028135.g, Lus10001629.g, Lus10038221.g, Lus10037291.g, Lus10008541.g, Lus10028393.g, Lus10031215.g, Lus10028378.g, Lus10034180.g, Lus10009298.g, Lus10013841.g, Lus10012009.g, Lus10006556.g, Lus10037448.g, Lus10019392.g, Lus10020156.g, Lus10005255.g, Lus10020221.g, Lus10005784.g, Lus10022772.g, Lus10034261.g, Lus10041730.g,
Lus10007523.g, Lus10029647.g, Lus10021500.g, Lus10021353.g, Lus10038815.g, Lus10012754.g, Lus10037914.g, Lus10029438.g, Lus10009342.g, Lus10030670.g, Lus10025155.g, Lus10031797.g, Lus10036910.g, Lus10033539.g, Lus10006029.g, Lus10038363.g, Lus10017127.g, Lus10042783.g, Lus10004970.g, Lus10018233.g, Lus10038334.g, Lus10033804.g, Lus10028442.g, Lus10035946.g, Lus10016972.g,
Lus10042755.g, Lus10016583.g, Lus10009755.g, Lus10023463.g, Lus10029419.g, Lus10022201.g, Lus10016176.g, Lus10003375.g, Lus10039927.g, Lus10035039.g, Lus10017581.g, Lus10013137.g, Lus10038958.g, Lus10031051.g, Lus10021581.g, Lus10030377.g, Lus10010358.g, Lus10002774.g, Lus10043101.g, Lus10020282.g, Lus10033560.g, Lus10024377.g, Lus10032554.g, Lus10025908.g, Lus10003387.g,
Lus10031257.g, Lus10029190.g, Lus10013178.g, Lus10039364.g, Lus10008953.g, Lus10004917.g, Lus10010070.g, Lus10012450.g, Lus10036705.g, Lus10009749.g, Lus10003292.g, Lus10016672.g, Lus10004273.g, Lus10042295.g, Lus10028463.g, Lus10016240.g, Lus10002067.g, Lus10040211.g, Lus10040622.g, Lus10040465.g, Lus10043468.g, Lus10035796.g, Lus10040217.g, Lus10036684.g, Lus10010424.g,
Lus10032413.g, Lus10006844.g, Lus10005194.g, Lus10003804.g, Lus10011758.g, Lus10036669.g, Lus10026444.g, Lus10017862.g, Lus10005090.g, Lus10011598.g, Lus10002236.g, Lus10024699.g, Lus10033889.g, Lus10035024.g, Lus10018836.g, Lus10002215.g, Lus10009437.g, Lus10043441.g, Lus10032553.g, Lus10023280.g, Lus10014483.g, Lus10034712.g, Lus10023671.g, Lus10019134.g, Lus10012507.g,
Lus10036329.g, Lus10023432.g, Lus10041772.g, Lus10006356.g, Lus10034691.g, Lus10021122.g, Lus10027969.g, Lus10012728.g, Lus10012171.g, Lus10022345.g, Lus10019003.g, Lus10040621.g, Lus10031686.g, Lus10033066.g, Lus10026558.g, Lus10028929.g, Lus10020040.g, Lus10009865.g, Lus10016866.g, Lus10040541.g, Lus10010129.g, Lus10030141.g, Lus10024118.g, Lus10004005.g, Lus10012870.g,
Lus10003173.g, Lus10024640.g, Lus10042011.g, Lus10009777.g, Lus10018885.g, Lus10000912.g, Lus10019743.g, Lus10010183.g, Lus10015955.g, Lus10018915.g, Lus10039065.g, Lus10005726.g, Lus10008781.g, Lus10036041.g, Lus10024590.g, Lus10030323.g, Lus10039611.g, Lus10021673.g, Lus10011407.g, Lus10041387.g, Lus10011644.g, Lus10002261.g, Lus10026672.g, Lus10010318.g, Lus10036755.g,
Lus10037807.g, Lus10009500.g, Lus10013955.g, Lus10018014.g, Lus10012729.g, Lus10022818.g, Lus10010951.g, Lus10021367.g, Lus10018427.g, Lus10007592.g, Lus10012432.g, Lus10006770.g, Lus10005573.g, Lus10035656.g, Lus10006848.g, Lus10014762.g, Lus10028494.g, Lus10028630.g, Lus10035830.g, Lus10024611.g, Lus10000169.g, Lus10024365.g, Lus10042100.g, Lus10033662.g, Lus10018022.g,
Lus10036069.g, Lus10018260.g, Lus10010295.g, Lus10002022.g, Lus10024768.g, Lus10033463.g, Lus10009332.g, Lus10022159.g, Lus10015462.g, Lus10036532.g, Lus10012331.g, Lus10038333.g, Lus10008656.g, Lus10001169.g, Lus10041834.g, Lus10042926.g, Lus10033486.g, Lus10041339.g, Lus10004337.g, Lus10004821.g, Lus10024612.g, Lus10007212.g, Lus10018096.g, Lus10021635.g, Lus10032292.g,
Lus10037255.g, Lus10030347.g, Lus10016648.g, Lus10028996.g, Lus10009479.g, Lus10020130.g, Lus10033857.g, Lus10037783.g, Lus10005250.g, Lus10008021.g, Lus10007648.g, Lus10037842.g, Lus10021073.g, Lus10024542.g, Lus10010944.g, Lus10004520.g, Lus10035703.g, Lus10016110.g, Lus10016960.g, Lus10022985.g, Lus10021462.g, Lus10028267.g, Lus10003463.g, Lus10040668.g, Lus10034990.g,
Lus10009485.g, Lus10038619.g, Lus10005226.g, Lus10029520.g, Lus10038119.g, Lus10027763.g, Lus10020946.g, Lus10014430.g, Lus10027124.g, Lus10011841.g, Lus10005288.g, Lus10006779.g, Lus10002207.g, Lus10011100.g, Lus10002107.g, Lus10034919.g, Lus10037987.g, Lus10017147.g, Lus10008441.g, Lus10029133.g, Lus10035772.g, Lus10040526.g, Lus10014750.g, Lus10014312.g, Lus10006377.g,
Lus10000267.g, Lus10014174.g, Lus10028294.g, Lus10040968.g, Lus10036092.g, Lus10030177.g, Lus10025664.g, Lus10011761.g, Lus10022643.g, Lus10029714.g, Lus10017855.g, Lus10027418.g, Lus10019624.g, Lus10016335.g, Lus10005930.g, Lus10030446.g, Lus10001142.g, Lus10033637.g, Lus10023294.g, Lus10026930.g, Lus10029966.g, Lus10015461.g, Lus10016802.g, Lus10000851.g, Lus10028542.g,
Lus10030809.g, Lus10040590.g, Lus10025952.g, Lus10009540.g, Lus10039724.g, Lus10035608.g, Lus10010671.g, Lus10020516.g, Lus10010289.g, Lus10017012.g, Lus10034506.g, Lus10041434.g, Lus10006646.g, Lus10004720.g, Lus10018191.g, Lus10021666.g, Lus10005286.g, Lus10036216.g, Lus10003997.g, Lus10017984.g, Lus10015751.g, Lus10031280.g, Lus10003619.g, Lus10038052.g, Lus10029115.g,
Lus10017575.g, Lus10035662.g, Lus10017475.g, Lus10028805.g, Lus10013133.g, Lus10043069.g, Lus10022225.g, Lus10033697.g, Lus10009338.g, Lus10016702.g, Lus10018413.g, Lus10005112.g, Lus10042637.g, Lus10003903.g, Lus10018378.g, Lus10025063.g, Lus10001725.g, Lus10012660.g, Lus10011310.g, Lus10037308.g, Lus10003113.g, Lus10028561.g, Lus10017896.g, Lus10031189.g, Lus10028612.g,
Lus10029453.g, Lus10022277.g, Lus10036956.g, Lus10005413.g, Lus10028100.g, Lus10029143.g, Lus10043475.g, Lus10015390.g, Lus10003769.g, Lus10001791.g, Lus10018086.g, Lus10021326.g, Lus10043151.g, Lus10023751.g, Lus10023929.g, Lus10027602.g, Lus10013521.g, Lus10029178.g, Lus10001732.g, Lus10039492.g, Lus10020364.g, Lus10023144.g, Lus10039135.g, Lus10011388.g, Lus10002795.g,
Lus10025703.g, Lus10035381.g, Lus10040844.g, Lus10038548.g, Lus10024170.g, Lus10028382.g, Lus10012887.g, Lus10021260.g, Lus10035936.g, Lus10029004.g, Lus10022942.g, Lus10043402.g, Lus10017235.g, Lus10010016.g, Lus10014388.g, Lus10033179.g, Lus10023681.g, Lus10008970.g, Lus10030709.g, Lus10035709.g, Lus10017597.g, Lus10007764.g, Lus10037962.g, Lus10030668.g, Lus10038571.g,
Lus10035060.g, Lus10005193.g, Lus10034003.g, Lus10034224.g, Lus10009368.g, Lus10021435.g, Lus10001908.g, Lus10006042.g, Lus10031290.g, Lus10029041.g, Lus10032531.g, Lus10022176.g, Lus10010885.g, Lus10004358.g, Lus10039002.g, Lus10014846.g, Lus10019158.g, Lus10034389.g, Lus10013253.g, Lus10003497.g, Lus10019195.g, Lus10038945.g, Lus10016384.g, Lus10041832.g, Lus10016045.g,
Lus10010562.g, Lus10014920.g, Lus10025301.g, Lus10007641.g, Lus10004362.g, Lus10008719.g, Lus10035989.g, Lus10025876.g, Lus10005292.g, Lus10028580.g, Lus10033448.g, Lus10001754.g, Lus10017599.g, Lus10020441.g, Lus10025185.g, Lus10021158.g, Lus10035274.g, Lus10004252.g, Lus10020909.g, Lus10000287.g, Lus10029751.g, Lus10003419.g, Lus10018998.g, Lus10000484.g, Lus10010692.g,
Lus10013737.g, Lus10041055.g, Lus10042327.g, Lus10041139.g, Lus10010339.g, Lus10003260.g, Lus10029045.g, Lus10041221.g, Lus10005149.g, Lus10017229.g, Lus10004582.g, Lus10020240.g, Lus10003939.g, Lus10020626.g, Lus10001784.g, Lus10011847.g, Lus10031766.g, Lus10040406.g, Lus10041951.g, Lus10041876.g, Lus10010845.g, Lus10003141.g, Lus10005369.g, Lus10013195.g, Lus10023071.g,
Lus10038514.g, Lus10032460.g, Lus10040446.g, Lus10012951.g, Lus10033377.g, Lus10039346.g, Lus10025600.g, Lus10016342.g, Lus10031021.g, Lus10038796.g, Lus10020046.g, Lus10031481.g, Lus10034756.g, Lus10000904.g, Lus10036431.g, Lus10014745.g, Lus10024835.g, Lus10025988.g, Lus10008606.g, Lus10013764.g, Lus10009808.g, Lus10022453.g, Lus10023269.g, Lus10003037.g, Lus10023947.g,
Lus10034374.g, Lus10040705.g, Lus10030407.g, Lus10013410.g, Lus10040036.g, Lus10016300.g, Lus10018461.g, Lus10036403.g, Lus10025807.g, Lus10040468.g, Lus10002451.g, Lus10017474.g, Lus10002863.g, Lus10000573.g, Lus10010084.g, Lus10014445.g, Lus10013631.g, Lus10034645.g, Lus10011316.g, Lus10029050.g, Lus10039352.g, Lus10010268.g, Lus10039525.g, Lus10022195.g, Lus10038049.g,
Lus10034557.g, Lus10040841.g, Lus10036316.g, Lus10004108.g, Lus10009027.g, Lus10001776.g, Lus10025642.g, Lus10033817.g, Lus10024920.g, Lus10035236.g, Lus10029424.g, Lus10012302.g, Lus10028222.g, Lus10043013.g, Lus10026787.g, Lus10027241.g, Lus10038313.g, Lus10015122.g, Lus10003335.g, Lus10016659.g, Lus10005594.g, Lus10032275.g, Lus10039361.g, Lus10018236.g, Lus10018511.g,
Lus10017895.g, Lus10006401.g, Lus10007318.g, Lus10001781.g, Lus10018960.g, Lus10024277.g, Lus10035223.g, Lus10010806.g, Lus10005814.g, Lus10028616.g, Lus10013316.g, Lus10019632.g, Lus10008868.g, Lus10018574.g, Lus10007525.g, Lus10014264.g, Lus10018518.g, Lus10021038.g, Lus10036061.g, Lus10027136.g, Lus10020407.g, Lus10036432.g, Lus10040206.g, Lus10040552.g, Lus10031477.g,
Lus10025222.g, Lus10030749.g, Lus10014175.g, Lus10023755.g, Lus10007622.g, Lus10024452.g, Lus10026869.g, Lus10042435.g, Lus10019919.g, Lus10035669.g, Lus10011270.g, Lus10008742.g, Lus10015516.g, Lus10015565.g, Lus10042992.g, Lus10029226.g, Lus10005378.g, Lus10028205.g, Lus10001996.g, Lus10016126.g, Lus10020858.g, Lus10024870.g, Lus10005704.g, Lus10015081.g, Lus10009404.g,
Lus10001259.g, Lus10011470.g, Lus10007816.g, Lus10014270.g, Lus10013260.g, Lus10002493.g, Lus10018739.g, Lus10024882.g, Lus10016343.g, Lus10038645.g, Lus10006362.g, Lus10012311.g, Lus10040047.g, Lus10023669.g, Lus10016453.g, Lus10040824.g, Lus10023295.g, Lus10021329.g, Lus10016627.g, Lus10013072.g, Lus10002835.g, Lus10027935.g, Lus10003591.g, Lus10023291.g, Lus10001549.g,
Lus10024597.g, Lus10028375.g, Lus10024399.g, Lus10022401.g, Lus10024558.g, Lus10020123.g, Lus10018458.g, Lus10030628.g, Lus10037589.g, Lus10025250.g, Lus10027192.g, Lus10031448.g, Lus10001326.g, Lus10003557.g, Lus10036937.g, Lus10017184.g, Lus10002566.g, Lus10022454.g, Lus10010741.g, Lus10030604.g, Lus10002735.g, Lus10038564.g, Lus10017535.g, Lus10016452.g, Lus10006833.g,
Lus10018680.g, Lus10000674.g, Lus10028479.g, Lus10013739.g, Lus10024550.g, Lus10030538.g, Lus10022816.g, Lus10036701.g, Lus10019388.g, Lus10016307.g, Lus10024010.g, Lus10023450.g, Lus10040378.g, Lus10021967.g, Lus10011240.g, Lus10006865.g, Lus10027562.g, Lus10031431.g, Lus10025863.g, Lus10041591.g, Lus10040800.g, Lus10003241.g, Lus10011373.g, Lus10019735.g, Lus10001941.g,
Lus10002511.g, Lus10017024.g, Lus10040311.g, Lus10001060.g, Lus10034259.g, Lus10024401.g, Lus10003340.g, Lus10015453.g, Lus10023973.g, Lus10008291.g, Lus10002592.g, Lus10042958.g, Lus10043124.g, Lus10008439.g, Lus10041854.g, Lus10005187.g, Lus10008992.g, Lus10042897.g, Lus10021943.g, Lus10034116.g, Lus10033861.g, Lus10034239.g, Lus10027635.g, Lus10038640.g, Lus10022470.g,
Lus10032318.g, Lus10014754.g, Lus10040370.g, Lus10016333.g, Lus10030000.g, Lus10015619.g, Lus10016040.g, Lus10022013.g, Lus10035959.g, Lus10026232.g, Lus10036103.g, Lus10024172.g, Lus10000754.g, Lus10013185.g, Lus10014804.g, Lus10027992.g, Lus10030626.g, Lus10029983.g, Lus10029295.g, Lus10002074.g, Lus10028388.g, Lus10035169.g, Lus10020900.g, Lus10025410.g, Lus10031902.g,
Lus10016056.g, Lus10035869.g, Lus10022831.g, Lus10029553.g, Lus10039978.g, Lus10030952.g, Lus10040871.g, Lus10019034.g, Lus10038086.g, Lus10040329.g, Lus10018601.g, Lus10021341.g, Lus10021055.g, Lus10040094.g, Lus10025177.g, Lus10019641.g, Lus10034170.g, Lus10026813.g, Lus10024344.g, Lus10008935.g, Lus10024146.g, Lus10002529.g, Lus10015636.g, Lus10018036.g, Lus10000317.g,
Lus10039612.g, Lus10014126.g, Lus10027120.g, Lus10020930.g, Lus10009812.g, Lus10001525.g, Lus10043472.g, Lus10004996.g, Lus10012390.g, Lus10006972.g, Lus10012463.g, Lus10010852.g, Lus10038023.g, Lus10039610.g, Lus10033037.g, Lus10010262.g, Lus10023540.g, Lus10037398.g, Lus10031819.g, Lus10010198.g, Lus10018820.g, Lus10013017.g, Lus10018307.g, Lus10043152.g, Lus10018230.g,
Lus10008330.g, Lus10009588.g, Lus10038960.g, Lus10021700.g, Lus10005278.g, Lus10030519.g, Lus10026984.g, Lus10022833.g, Lus10011276.g, Lus10011114.g, Lus10013496.g, Lus10022531.g, Lus10001772.g, Lus10043258.g, Lus10016296.g, Lus10019132.g, Lus10023001.g, Lus10030701.g, Lus10042929.g, Lus10009504.g, Lus10039962.g, Lus10027808.g, Lus10020926.g, Lus10009063.g, Lus10015258.g,
Lus10036087.g, Lus10038090.g, Lus10018360.g, Lus10012640.g, Lus10036612.g, Lus10006569.g, Lus10042108.g, Lus10006636.g, Lus10021211.g, Lus10016973.g, Lus10028716.g, Lus10038551.g, Lus10031653.g, Lus10026731.g, Lus10015245.g, Lus10024744.g, Lus10010592.g, Lus10031671.g, Lus10034125.g, Lus10034431.g, Lus10030111.g, Lus10031454.g, Lus10009210.g, Lus10025011.g, Lus10040936.g,
Lus10038915.g, Lus10029511.g, Lus10014703.g, Lus10011805.g, Lus10012338.g, Lus10018547.g, Lus10018417.g, Lus10030591.g, Lus10017801.g, Lus10037309.g, Lus10017591.g, Lus10005319.g, Lus10000608.g, Lus10040656.g, Lus10042704.g, Lus10037075.g, Lus10025522.g, Lus10000413.g, Lus10007742.g, Lus10019107.g, Lus10033259.g, Lus10030547.g, Lus10022464.g, Lus10023470.g, Lus10040466.g,
Lus10039180.g, Lus10026617.g, Lus10006304.g, Lus10016175.g, Lus10031375.g, Lus10003505.g, Lus10042571.g, Lus10012478.g, Lus10017537.g, Lus10043016.g, Lus10026341.g, Lus10013001.g, Lus10002307.g, Lus10015272.g, Lus10004011.g, Lus10018505.g, Lus10011577.g, Lus10019248.g, Lus10017055.g, Lus10040906.g, Lus10024431.g, Lus10025987.g, Lus10018441.g, Lus10009886.g, Lus10020127.g,
Lus10020269.g, Lus10005246.g, Lus10007940.g, Lus10028219.g, Lus10004710.g, Lus10029060.g, Lus10034707.g, Lus10036797.g, Lus10020771.g, Lus10030286.g, Lus10013909.g, Lus10013994.g, Lus10006427.g, Lus10020896.g, Lus10033597.g, Lus10036728.g, Lus10011457.g, Lus10035212.g, Lus10037758.g, Lus10011899.g, Lus10011390.g, Lus10022864.g, Lus10018123.g, Lus10040438.g, Lus10037022.g,
Lus10024510.g, Lus10042592.g, Lus10031784.g, Lus10027274.g, Lus10013578.g, Lus10008351.g, Lus10034940.g, Lus10024647.g, Lus10038220.g, Lus10012760.g, Lus10039214.g, Lus10004243.g, Lus10025133.g, Lus10022131.g, Lus10019558.g, Lus10026638.g, Lus10005873.g, Lus10034384.g, Lus10004379.g, Lus10005483.g, Lus10014366.g, Lus10038250.g, Lus10030071.g, Lus10025859.g, Lus10033925.g,
Lus10025921.g, Lus10010043.g, Lus10037111.g, Lus10002501.g, Lus10030175.g, Lus10042856.g, Lus10001773.g, Lus10013676.g, Lus10032111.g, Lus10008227.g, Lus10012886.g, Lus10021749.g, Lus10027131.g, Lus10031351.g, Lus10013429.g, Lus10003568.g, Lus10008623.g, Lus10032565.g, Lus10027163.g, Lus10013744.g, Lus10006679.g, Lus10004368.g, Lus10030850.g, Lus10025244.g, Lus10010221.g,
Lus10028407.g, Lus10019534.g, Lus10011616.g, Lus10004442.g, Lus10006676.g, Lus10040169.g, Lus10038545.g, Lus10037776.g, Lus10010072.g, Lus10024594.g, Lus10001071.g, Lus10013611.g, Lus10022503.g, Lus10014489.g, Lus10030515.g, Lus10001360.g, Lus10006924.g, Lus10023999.g, Lus10023797.g, Lus10020249.g, Lus10024549.g, Lus10011222.g, Lus10031858.g, Lus10029303.g, Lus10040366.g,
Lus10015985.g, Lus10014792.g, Lus10021770.g, Lus10009965.g, Lus10022030.g, Lus10025955.g, Lus10039655.g, Lus10000834.g, Lus10029580.g, Lus10003979.g, Lus10004779.g, Lus10041601.g, Lus10018502.g, Lus10017705.g, Lus10025586.g, Lus10019473.g, Lus10030636.g, Lus10032502.g, Lus10001609.g, Lus10000714.g, Lus10039178.g, Lus10014396.g, Lus10028633.g, Lus10039023.g, Lus10030886.g,
Lus10013734.g, Lus10031495.g, Lus10002071.g, Lus10023143.g, Lus10035473.g, Lus10007034.g, Lus10019374.g, Lus10033983.g, Lus10024079.g, Lus10041846.g, Lus10023290.g, Lus10031792.g, Lus10034491.g, Lus10030520.g, Lus10008912.g, Lus10003737.g, Lus10027993.g, Lus10018533.g, Lus10019732.g, Lus10036141.g, Lus10035398.g, Lus10012189.g, Lus10026963.g, Lus10019063.g, Lus10036509.g,
Lus10023767.g, Lus10034108.g, Lus10006757.g, Lus10019840.g, Lus10017600.g, Lus10010594.g, Lus10030497.g, Lus10007302.g, Lus10039817.g, Lus10008733.g, Lus10030871.g, Lus10042869.g, Lus10030235.g, Lus10015781.g, Lus10019298.g, Lus10017478.g, Lus10018911.g, Lus10008221.g, Lus10031482.g, Lus10039540.g, Lus10039924.g, Lus10036062.g, Lus10025068.g, Lus10007844.g, Lus10009964.g,
Lus10025240.g, Lus10003613.g, Lus10021868.g, Lus10021235.g, Lus10005912.g, Lus10020107.g, Lus10031000.g, Lus10011245.g, Lus10001152.g, Lus10006473.g, Lus10039072.g, Lus10037760.g, Lus10026496.g, Lus10033401.g, Lus10008617.g, Lus10006447.g, Lus10009098.g, Lus10002171.g, Lus10035813.g, Lus10027429.g, Lus10019217.g, Lus10008098.g, Lus10010455.g, Lus10032864.g, Lus10003269.g,
Lus10024291.g, Lus10009668.g, Lus10021126.g, Lus10032672.g, Lus10031268.g, Lus10002765.g, Lus10013796.g, Lus10022170.g, Lus10013384.g, Lus10006255.g, Lus10042504.g, Lus10010875.g, Lus10016225.g, Lus10024676.g, Lus10022896.g, Lus10003921.g, Lus10032975.g, Lus10006432.g, Lus10023753.g, Lus10004761.g, Lus10014191.g, Lus10036651.g, Lus10016759.g, Lus10011666.g, Lus10019811.g,
Lus10028657.g, Lus10016654.g, Lus10018189.g, Lus10037202.g, Lus10033013.g, Lus10030424.g, Lus10010828.g, Lus10015107.g, Lus10008739.g, Lus10037170.g, Lus10039137.g, Lus10039334.g, Lus10015905.g, Lus10036034.g, Lus10033363.g, Lus10038735.g, Lus10005254.g, Lus10025793.g, Lus10006463.g, Lus10021754.g, Lus10023212.g, Lus10028907.g, Lus10023407.g, Lus10032939.g, Lus10026908.g,
Lus10035391.g, Lus10039146.g, Lus10036315.g, Lus10013922.g, Lus10028094.g, Lus10028033.g, Lus10022308.g, Lus10011747.g, Lus10042900.g, Lus10033464.g, Lus10029591.g, Lus10001734.g, Lus10042019.g, Lus10043341.g, Lus10005523.g, Lus10015442.g, Lus10008140.g, Lus10018624.g, Lus10020446.g, Lus10031501.g, Lus10020547.g, Lus10024105.g, Lus10016769.g, Lus10025883.g, Lus10035998.g,
Lus10001787.g, Lus10013495.g, Lus10015498.g, Lus10027203.g, Lus10025444.g, Lus10032576.g, Lus10031809.g, Lus10029984.g, Lus10002020.g, Lus10000341.g, Lus10005630.g, Lus10028918.g, Lus10031528.g, Lus10031938.g, Lus10035795.g, Lus10029970.g, Lus10010533.g, Lus10003674.g, Lus10006162.g, Lus10023617.g, Lus10040763.g, Lus10029086.g, Lus10020253.g, Lus10026968.g, Lus10029163.g,
Lus10025142.g, Lus10036414.g, Lus10037894.g, Lus10026078.g, Lus10015727.g, Lus10028428.g, Lus10041260.g, Lus10041625.g, Lus10033039.g, Lus10011405.g, Lus10015755.g, Lus10035956.g, Lus10024061.g, Lus10013430.g, Lus10033015.g, Lus10019000.g, Lus10027202.g, Lus10006210.g, Lus10040055.g, Lus10017392.g, Lus10013923.g, Lus10009424.g, Lus10010027.g, Lus10031836.g, Lus10040816.g,
Lus10011822.g, Lus10016446.g, Lus10041582.g, Lus10016518.g, Lus10041488.g, Lus10042126.g, Lus10002368.g, Lus10002260.g, Lus10021767.g, Lus10039199.g, Lus10024155.g, Lus10012209.g, Lus10021852.g, Lus10011333.g, Lus10009353.g, Lus10027531.g, Lus10031055.g, Lus10007481.g, Lus10021283.g, Lus10017860.g, Lus10018621.g, Lus10032954.g, Lus10032380.g, Lus10036199.g, Lus10031550.g,
Lus10021387.g, Lus10012927.g, Lus10004320.g, Lus10011331.g, Lus10041574.g, Lus10028894.g, Lus10043221.g, Lus10039585.g, Lus10042531.g, Lus10036166.g, Lus10019146.g, Lus10021286.g, Lus10030851.g, Lus10039896.g, Lus10004321.g, Lus10031342.g, Lus10031893.g, Lus10017416.g, Lus10020678.g, Lus10008748.g, Lus10037232.g, Lus10034503.g, Lus10011851.g, Lus10027073.g, Lus10025223.g,
Lus10041683.g, Lus10034489.g, Lus10029370.g, Lus10038062.g, Lus10028282.g, Lus10043209.g, Lus10026880.g, Lus10032217.g, Lus10018962.g, Lus10008633.g, Lus10005505.g, Lus10020515.g, Lus10041388.g, Lus10022738.g, Lus10036469.g, Lus10010825.g, Lus10004904.g, Lus10021583.g, Lus10012605.g, Lus10004130.g, Lus10014179.g, Lus10004348.g, Lus10000123.g, Lus10003586.g, Lus10010404.g,
Lus10027734.g, Lus10021188.g, Lus10026670.g, Lus10026634.g, Lus10007965.g, Lus10021652.g, Lus10039732.g, Lus10002996.g, Lus10004506.g, Lus10001508.g, Lus10042397.g, Lus10028722.g, Lus10013629.g, Lus10028018.g, Lus10026195.g, Lus10040127.g, Lus10005364.g, Lus10020932.g, Lus10013600.g, Lus10020628.g, Lus10012785.g, Lus10008290.g, Lus10032303.g, Lus10016724.g, Lus10021252.g,
Lus10024928.g, Lus10011490.g, Lus10017505.g, Lus10022151.g, Lus10016889.g, Lus10016461.g, Lus10023183.g, Lus10039098.g, Lus10006398.g, Lus10029257.g, Lus10008129.g, Lus10000739.g, Lus10011811.g, Lus10021021.g, Lus10025254.g, Lus10042286.g, Lus10025716.g, Lus10029754.g, Lus10001382.g, Lus10006597.g, Lus10002645.g, Lus10035309.g, Lus10031020.g, Lus10006955.g, Lus10003083.g,
Lus10028981.g, Lus10011315.g, Lus10012894.g, Lus10003982.g, Lus10011942.g, Lus10000620.g, Lus10023457.g, Lus10026429.g, Lus10010154.g, Lus10038813.g, Lus10034901.g, Lus10036279.g, Lus10010370.g, Lus10016341.g, Lus10027295.g, Lus10028024.g, Lus10036877.g, Lus10014840.g, Lus10009616.g, Lus10002670.g, Lus10024225.g, Lus10022743.g, Lus10031138.g, Lus10016532.g, Lus10003819.g,
Lus10029261.g, Lus10003189.g, Lus10012111.g, Lus10018292.g, Lus10043425.g, Lus10032385.g, Lus10027462.g, Lus10032514.g, Lus10022026.g, Lus10030689.g, Lus10036304.g, Lus10021465.g, Lus10025786.g, Lus10027886.g, Lus10021394.g, Lus10008780.g, Lus10000707.g, Lus10038010.g, Lus10002700.g, Lus10020141.g, Lus10035593.g, Lus10010797.g, Lus10011370.g, Lus10014781.g, Lus10008533.g,
Lus10031860.g, Lus10020845.g, Lus10027199.g, Lus10021951.g, Lus10007786.g, Lus10001670.g, Lus10016371.g, Lus10030147.g, Lus10019490.g, Lus10019290.g, Lus10036691.g, Lus10012176.g, Lus10033863.g, Lus10023322.g, Lus10006754.g, Lus10041499.g, Lus10014443.g, Lus10037307.g, Lus10020765.g, Lus10018154.g, Lus10009724.g, Lus10041401.g, Lus10026442.g, Lus10020974.g, Lus10017484.g,
Lus10002731.g, Lus10034036.g, Lus10027717.g, Lus10030637.g, Lus10018348.g, Lus10026408.g, Lus10013303.g, Lus10008343.g, Lus10035800.g, Lus10030529.g, Lus10014097.g, Lus10004610.g, Lus10011131.g, Lus10041159.g, Lus10020312.g, Lus10030610.g, Lus10004915.g, Lus10010097.g, Lus10015211.g, Lus10017666.g, Lus10017738.g, Lus10033147.g, Lus10031665.g, Lus10031369.g, Lus10033412.g,
Lus10025847.g, Lus10040950.g, Lus10017433.g, Lus10026893.g, Lus10030227.g, Lus10001635.g, Lus10013186.g, Lus10018584.g, Lus10029657.g, Lus10009486.g, Lus10015197.g, Lus10004229.g

Regulon: Lus10041723.g targets
